# Samd9l
Organism: Rattus norvegicus (translated from human by orthology)
Evidence: text mining, prediction, high-throughput screens or automatic expansion of pathway diagrams; not curated as such by hand
Identifier: A0A0G2JVT8

Text-mined or predicted regulation:
Transcription factors without a cited paper, each regulates transcription of Samd9l: Ep300 [ENCODE-distal]; F7EYG9 [ARACNe-GTEx, ReMap, DoRothEA confidence C]; Foxa1, Gata3 [PAZAR, DoRothEA confidence D]; Irf9 [ARACNe-GTEx, JASPAR, ReMap, DoRothEA confidence B]; Tead2 [ReMap, DoRothEA confidence D]